Organism: Eucalyptus grandis
Source: MapMan bin assignment (MapMan 3, Phytozome 201)

Genes assigned to this bin (1):
- dopamine

MapMan bin: secondary metabolism > amino acid derivatives
Identifier: 16.20.1002
Parent bin: secondary metabolism > amino acid derivatives
